Pathway: Tyrosine metabolism - Maribellus comscasis
KEGG pathway mcos00350
Organism: Maribellus comscasis (Prokaryotes > Bacteria > Bacteroidota > Maribellus)
Derived from the reference map by orthology, which does not show that the pathway is active here.
Class: Metabolism > Amino acid metabolism

Reactions
L-Tyrosine <=> 3-(4-Hydroxyphenyl)pyruvate. L-Tyrosine + 2-Oxoglutarate <=> 3-(4-Hydroxyphenyl)pyruvate + L-Glutamate (R00734, EC 2.6.1.1, 2.6.1.9). Catalysed by aspartate aminotransferase: GM418_09520, GM418_11230; histidinol-phosphate aminotransferase: hisC (GM418_24020).
3,4-Dihydroxy-L-phenylalanine => Dopamine. 3,4-Dihydroxy-L-phenylalanine <=> Dopamine + CO2 (R02080, EC 4.1.1.28). Catalysed by aromatic-L-amino-acid/L-tryptophan decarboxylase: GM418_16915.
L-Tyrosine <=> Phenol. L-Tyrosine + H2O <=> Phenol + Pyruvate + Ammonia (R00728, EC 4.1.99.2). Catalysed by tyrosine phenol-lyase: GM418_17880.
L-Tyrosine => Tyramine. L-Tyrosine <=> Tyramine + CO2 (R00736, EC 4.1.1.28). Catalysed by aromatic-L-amino-acid/L-tryptophan decarboxylase: GM418_16915.
2,4-Dihydroxyhept-2-enedioate => Succinate semialdehyde. Succinate semialdehyde + Pyruvate <=> 2,4-Dihydroxyhept-2-enedioate (R01647, EC 4.1.2.52). Catalysed by 4-hydroxy-2-oxoheptanedioate aldolase: GM418_30495.
Succinate semialdehyde => Succinate. Succinate semialdehyde + NAD+ + H2O <=> Succinate + NADH + H+ (R00713, EC 1.2.1.16). Catalysed by succinate-semialdehyde dehydrogenase / glutarate-semialdehyde dehydrogenase: GM418_04565, GM418_11060.
Succinate semialdehyde => Succinate. Succinate semialdehyde + NADP+ + H2O <=> Succinate + NADPH + H+ (R00714, EC 1.2.1.16, 1.2.1.79). Catalysed by succinate-semialdehyde dehydrogenase / glutarate-semialdehyde dehydrogenase: GM418_04565, GM418_11060.
3,4-Dihydroxyphenylethyleneglycol <=> 3,4-Dihydroxymandelaldehyde. 3,4-Dihydroxyphenylethyleneglycol + NAD+ <=> 3,4-Dihydroxymandelaldehyde + NADH + H+ (R04880, EC 1.1.1.1). Catalysed by alcohol dehydrogenase: GM418_26530; alcohol dehydrogenase, propanol-preferring: GM418_28170.
